Organism: Sphingomonas horti. Proteins placed by automatic annotation (unreviewed entries).

Member: L-erythrulose-1-phosphate isomerase (EC 5.3.1.33). Genes: tpiA (GON01_01570, A0A6I4IYW1)
  L-erythrulose 1-phosphate = D-erythrulose 4-phosphate [RHEA:49588]

Pathway: erythritol degradation (carbohydrate metabolism) in Sphingomonas horti.
